FMN biosynthesis in Nostoc edaphicum CCNP1411

Class: Cofactor biosynthesis. Proteins placed by automatic annotation (unreviewed entries).

Sub-pathway: FMN from riboflavin (ATP route)
Step 1 of 1: riboflavin kinase (EC 2.7.1.26); FAD synthase (EC 2.7.7.2). Genes: HUN01_20455 (A0A7D7LCU2)
  riboflavin + ATP = FMN + ADP + H(+) [RHEA:14357]
  FMN + ATP + H(+) = FAD + diphosphate [RHEA:17237]
